Hydrogen sulfide biosynthesis in Meira miltonrushii

Class: Sulfur metabolism. Proteins placed by automatic annotation (unreviewed entries).

Sub-pathway: sulfite from sulfate
Step 1 of 3: sulfate adenylyltransferase (EC 2.7.7.4); adenylyl-sulfate kinase (EC 2.7.1.25). Genes: MET3 (FA14DRAFT_149903, A0A316V7D7)
  sulfate + ATP + H(+) = adenosine 5'-phosphosulfate + diphosphate [RHEA:18133]
  adenosine 5'-phosphosulfate + ATP = 3'-phosphoadenylyl sulfate + ADP + H(+) [RHEA:24152]
Step 2 of 3: adenylyl-sulfate kinase (EC 2.7.1.25). Genes: FA14DRAFT_138066 (A0A316V8X8)
  adenosine 5'-phosphosulfate + ATP = 3'-phosphoadenylyl sulfate + ADP + H(+) [RHEA:24152]
